Isomerases: intramolecular transferases (EC 5.4) in the metabolic network rhea_CANAL of Candida albicans (strain SC5314 / ATCC MYA-2876) (Yeast)

- phosphoglycerate mutase (2,3-diphosphoglycerate-dependent): (2R)-2-phosphoglycerate <=> (2R)-3-phosphoglycerate [generic compartment 1]. Genes: GPM1. EC 5.4.2.11
- lanosterol synthase: lanosterol <=> (S)-2,3-epoxysqualene [generic compartment 1]. Genes: ERG7. EC 5.4.99.7
- 21S rRNA pseudouridine(2819) synthase: uridine(2819) in 21S rRNA <=> pseudouridine(2819) in 21S rRNA [generic compartment 1]. Genes: CAALFM_C406950WA. EC 5.4.99.43
- phosphomannomutase: alpha-D-mannose 1-phosphate <=> alpha-D-mannose 6-phosphate [generic compartment 1]. Genes: PMM1. EC 5.4.2.8
